Organism: Setaria italica
Source: MapMan bin assignment (PLAZA 5.0)

Genes assigned to this bin (2):
- Seita.2G065200
- Seita.9G052300

MapMan bin: Nutrient uptake > phosphorus assimilation > phosphate uptake > phosphate transporter trafficking factor (PHF1)
Identifier: 25.3.2.3
Parent bin: Nutrient uptake > phosphorus assimilation > phosphate uptake
